# Carbohydrate metabolism > sorbitol metabolism > sorbitol dehydrogenase

Organism: Musa acuminata
Source: MapMan bin assignment (PLAZA 5.0)

Genes assigned to this bin (3):
- Ma04_g26260
- Ma04_g26270
- Ma04_g26280

Identifier: 3.5.2
Parent bin: Carbohydrate metabolism > sorbitol metabolism
